Pathway: Styrene degradation - Cellulophaga baltica NN016038
KEGG pathway cbal00643
Organism: Cellulophaga baltica NN016038 (Prokaryotes > Bacteria > Bacteroidota > Cellulophaga)
Genes are placed on KEGG's reference pathway by orthology. The organism may not use every step.
Class: Metabolism > Xenobiotics biodegradation and metabolism

Reactions:
- Homogentisate => 4-Maleylacetoacetate. Homogentisate + Oxygen <=> 4-Maleylacetoacetate (R02519, EC 1.13.11.5). Catalysed by homogentisate 1,2-dioxygenase: M667_07165.
- 4-Fumarylacetoacetate => Fumarate + Acetoacetate. Acetoacetate + Fumarate <=> 4-Fumarylacetoacetate + H2O (R01364, EC 3.7.1.2). Catalysed by fumarylacetoacetase: M667_15010.
- Acrylamide => Acrylic acid. Acrylic acid + Ammonia <=> Acrylamide + H2O (R05551, EC 3.5.1.4). Catalysed by amidase: M667_09510.
- 2-Phenylacetamide => Phenylacetic acid. 2-Phenylacetamide + H2O <=> Phenylacetic acid + Ammonia (R02540, EC 3.5.1.4). Catalysed by amidase: M667_09510.
- Phenylacetonitrile => Phenylacetic acid. Phenylacetonitrile + 2 H2O <=> Phenylacetic acid + Ammonia (R07855, EC 3.5.5.1). Catalysed by nitrilase: M667_02710.
